L-histidine biosynthesis in Beauveria brongniartii RCEF 3172

Class: Amino-acid biosynthesis. Proteins placed by automatic annotation (unreviewed entries).

Sub-pathway: L-histidine from 5-phospho-alpha-D-ribose 1-diphosphate
Step 1 of 9: ATP phosphoribosyltransferase (EC 2.4.2.17). Genes: BBO_09366 (A0A166VSX3)
  1-(5-phospho-beta-D-ribosyl)-ATP + diphosphate = 5-phospho-alpha-D-ribose 1-diphosphate + ATP [RHEA:18473]
Step 3 of 9: phosphoribosyl-AMP cyclohydrolase (EC 3.5.4.19); phosphoribosyl-ATP diphosphatase (EC 3.6.1.31); histidinol dehydrogenase (EC 1.1.1.23). Genes: BBO_04019 (A0A167EXJ4)
  1-(5-phospho-beta-D-ribosyl)-5'-AMP + H2O = 1-(5-phospho-beta-D-ribosyl)-5-[(5-phospho-beta-D-ribosylamino)methylideneamino]imidazole-4-carboxamide [RHEA:20049]
  1-(5-phospho-beta-D-ribosyl)-ATP + H2O = 1-(5-phospho-beta-D-ribosyl)-5'-AMP + diphosphate + H(+) [RHEA:22828]
  L-histidinol + 2 NAD(+) + H2O = L-histidine + 2 NADH + 3 H(+) [RHEA:20641]
Step 4 of 9: 1-(5-phosphoribosyl)-5-[(5-phosphoribosylamino)methylideneamino]imidazole-4-carboxamide isomerase (EC 5.3.1.16). Genes: BBO_01601 (A0A167J9M3)
  1-(5-phospho-beta-D-ribosyl)-5-[(5-phospho-beta-D-ribosylamino)methylideneamino]imidazole-4-carboxamide = 5-[(5-phospho-1-deoxy-D-ribulos-1-ylimino)methylamino]-1-(5-phospho-beta-D-ribosyl)imidazole-4-carboxamide [RHEA:15469]
Step 5 of 9: imidazole glycerol-phosphate synthase (EC 4.3.2.10); glutaminase (EC 3.5.1.2). Genes: BBO_00186 (A0A162I4X2)
  5-[(5-phospho-1-deoxy-D-ribulos-1-ylimino)methylamino]-1-(5-phospho-beta-D-ribosyl)imidazole-4-carboxamide + L-glutamine = D-erythro-1-(imidazol-4-yl)glycerol 3-phosphate + 5-amino-1-(5-phospho-beta-D-ribosyl)imidazole-4-carboxamide + L-glutamate + H(+) [RHEA:24793]
  L-glutamine + H2O = L-glutamate + NH4(+) [RHEA:15889]
Step 6 of 9: imidazoleglycerol-phosphate dehydratase (EC 4.2.1.19). Genes: BBO_05307 (A0A162JB99)
  D-erythro-1-(imidazol-4-yl)glycerol 3-phosphate = 3-(imidazol-4-yl)-2-oxopropyl phosphate + H2O [RHEA:11040]
Step 8 of 9: histidinol-phosphatase (EC 3.1.3.15). Genes: BBO_04223 (A0A167EG09)
  L-histidinol phosphate + H2O = L-histidinol + phosphate [RHEA:14465]
